Pathway: Naphthalene degradation - Gluconobacter thailandicus
KEGG pathway gti00626
Organism: Gluconobacter thailandicus (Prokaryotes > Bacteria > Alphaproteobacteria > Gluconobacter)
The steps and any description are KEGG's general ones. This genome's genes are matched to them by orthology.
Class: Metabolism > Xenobiotics biodegradation and metabolism

Reactions:
  1-Hydroxymethylnaphthalene => 1-Naphthaldehyde. 1-Hydroxymethylnaphthalene + NAD+ <=> 1-Naphthaldehyde + NADH + H+ (R06917, EC 1.1.1.1). Catalysed by S-(hydroxymethyl)glutathione dehydrogenase / alcohol dehydrogenase: FXF46_10640; alcohol dehydrogenase, propanol-preferring: adhP (FXF46_01200), FXF46_01205.
  (2-Naphthyl)methanol => 2-Naphthaldehyde. (2-Naphthyl)methanol + NAD+ <=> 2-Naphthaldehyde + NADH + H+ (R06927, EC 1.1.1.1). Catalysed by S-(hydroxymethyl)glutathione dehydrogenase / alcohol dehydrogenase: FXF46_10640; alcohol dehydrogenase, propanol-preferring: adhP, FXF46_01205.
